A KEGG organism pathway
Organism: Brevibacillus choshinensis (Prokaryotes > Bacteria > Bacilli > Brevibacillus)
Derived from the reference map by orthology, which does not show that the pathway is active here.

Reaction sequence 1:
(1) D-Glyceraldehyde 3-phosphate + Pyruvate <=> 1-Deoxy-D-xylulose 5-phosphate. Pyruvate + D-Glyceraldehyde 3-phosphate <=> 1-Deoxy-D-xylulose 5-phosphate + CO2 (R05636, EC 2.2.1.7). Catalysed by 1-deoxy-D-xylulose-5-phosphate synthase: JNE38_12150.
(2) 1-Deoxy-D-xylulose 5-phosphate => 2-C-Methyl-D-erythritol 4-phosphate. 2-C-Methyl-D-erythritol 4-phosphate + NADP+ <=> 1-Deoxy-D-xylulose 5-phosphate + NADPH + H+ (R05688, EC 1.1.1.267). Catalysed by 1-deoxy-D-xylulose-5-phosphate reductoisomerase: JNE38_17740.
(3) 2-C-Methyl-D-erythritol 4-phosphate => 4-(Cytidine 5'-diphospho)-2-C-methyl-D-erythritol. 2-C-Methyl-D-erythritol 4-phosphate + CTP <=> 4-(Cytidine 5'-diphospho)-2-C-methyl-D-erythritol + Diphosphate (R05633, EC 2.7.7.60). Catalysed by 2-C-methyl-D-erythritol 4-phosphate cytidylyltransferase: ispD (JNE38_01290).
(4) 4-(Cytidine 5'-diphospho)-2-C-methyl-D-erythritol => 2-Phospho-4-(cytidine 5'-diphospho)-2-C-methyl-D-erythritol. 4-(Cytidine 5'-diphospho)-2-C-methyl-D-erythritol + ATP <=> 2-Phospho-4-(cytidine 5'-diphospho)-2-C-methyl-D-erythritol + ADP (R05634, EC 2.7.1.148). Catalysed by 4-diphosphocytidyl-2-C-methyl-D-erythritol kinase: JNE38_00680.
(5) 2-Phospho-4-(cytidine 5'-diphospho)-2-C-methyl-D-erythritol => 2-C-Methyl-D-erythritol 2,4-cyclodiphosphate. 2-Phospho-4-(cytidine 5'-diphospho)-2-C-methyl-D-erythritol <=> 2-C-Methyl-D-erythritol 2,4-cyclodiphosphate + CMP (R05637, EC 4.6.1.12). Catalysed by 2-C-methyl-D-erythritol 2,4-cyclodiphosphate synthase: JNE38_01295.
(6) 2-C-Methyl-D-erythritol 2,4-cyclodiphosphate => 1-Hydroxy-2-methyl-2-butenyl 4-diphosphate. 2-C-Methyl-D-erythritol 2,4-cyclodiphosphate + 2 Reduced ferredoxin <=> 1-Hydroxy-2-methyl-2-butenyl 4-diphosphate + H2O + 2 Oxidized ferredoxin (R08689, EC 1.17.7.1). Catalysed by (E)-4-hydroxy-3-methylbut-2-enyl-diphosphate synthase: ispG (JNE38_17730). Alternatively: 1-Hydroxy-2-methyl-2-butenyl 4-diphosphate + H2O + Oxidized flavodoxin <=> 2-C-Methyl-D-erythritol 2,4-cyclodiphosphate + Reduced flavodoxin (R10859, EC 1.17.7.3). Catalysed by (E)-4-hydroxy-3-methylbut-2-enyl-diphosphate synthase: ispG.
(7) 1-Hydroxy-2-methyl-2-butenyl 4-diphosphate => Isopentenyl diphosphate. 1-Hydroxy-2-methyl-2-butenyl 4-diphosphate + 2 Reduced ferredoxin + 2 H+ <=> Isopentenyl diphosphate + 2 Oxidized ferredoxin + H2O (R05884, EC 1.17.7.4). Catalysed by 4-hydroxy-3-methylbut-2-en-1-yl diphosphate reductase: JNE38_26730.
(8) Isopentenyl diphosphate <=> Dimethylallyl diphosphate (R01123, EC 5.3.3.2). Catalysed by isopentenyl-diphosphate Delta-isomerase: JNE38_12640.

Reaction sequence 2:
(1) Dimethylallyl diphosphate + Isopentenyl diphosphate => Geranyl diphosphate. Dimethylallyl diphosphate + Isopentenyl diphosphate <=> Diphosphate + Geranyl diphosphate (R01658, EC 2.5.1.1). Catalysed by geranylgeranyl diphosphate synthase, type II: JNE38_12135.
(2) Geranyl diphosphate + Isopentenyl diphosphate => trans,trans-Farnesyl diphosphate. Geranyl diphosphate + Isopentenyl diphosphate <=> Diphosphate + trans,trans-Farnesyl diphosphate (R02003, EC 2.5.1.10). Catalysed by geranylgeranyl diphosphate synthase, type II: JNE38_12135.
(3) trans,trans-Farnesyl diphosphate + Isopentenyl diphosphate => Geranylgeranyl diphosphate. trans,trans-Farnesyl diphosphate + Isopentenyl diphosphate <=> Diphosphate + Geranylgeranyl diphosphate (R02061, EC 2.5.1.29). Catalysed by geranylgeranyl diphosphate synthase, type II: JNE38_12135.

Further reactions:
- Acetyl-CoA <=> Acetoacetyl-CoA. 2 Acetyl-CoA <=> CoA + Acetoacetyl-CoA (R00238, EC 2.3.1.9). Catalysed by acetyl-CoA C-acetyltransferase: JNE38_28770, JNE38_29005, JNE38_09180, JNE38_16355, JNE38_27080.
- (S)-3-Hydroxy-3-methylglutaryl-CoA <=> (R)-Mevalonate. (R)-Mevalonate + CoA + 2 NAD+ <=> (S)-3-Hydroxy-3-methylglutaryl-CoA + 2 NADH + 2 H+ (R02081, EC 1.1.1.88). Catalysed by hydroxymethylglutaryl-CoA reductase: JNE38_07855.
- trans-Anhydromevalonate 5-phosphate => Isopentenyl phosphate. trans-Anhydromevalonate 5-phosphate <=> Isopentenyl phosphate + CO2 (R12895, EC 4.1.1.126). Catalysed by flavin prenyltransferase: JNE38_12755.
- 1-Hydroxy-2-methyl-2-butenyl 4-diphosphate => Dimethylallyl diphosphate. Dimethylallyl diphosphate + 2 Oxidized ferredoxin + H2O <=> 1-Hydroxy-2-methyl-2-butenyl 4-diphosphate + 2 Reduced ferredoxin + 2 H+ (R08210, EC 1.17.7.4). Catalysed by 4-hydroxy-3-methylbut-2-en-1-yl diphosphate reductase: JNE38_26730.
- trans,trans-Farnesyl diphosphate => di-trans,poly-cis-Undecaprenyl diphosphate. trans,trans-Farnesyl diphosphate + 8 Isopentenyl diphosphate <=> di-trans,poly-cis-Undecaprenyl diphosphate + 8 Diphosphate (R06447, EC 2.5.1.31). Catalysed by undecaprenyl diphosphate synthase: JNE38_17750.
- trans,trans-Farnesyl diphosphate => all-trans-Heptaprenyl diphosphate. trans,trans-Farnesyl diphosphate + 4 Isopentenyl diphosphate <=> all-trans-Heptaprenyl diphosphate + 4 Diphosphate (R09247, EC 2.5.1.30). Catalysed by heptaprenyl diphosphate synthase component 1: JNE38_12740; heptaprenyl diphosphate synthase component 2: JNE38_12765.

Compounds on the reference map, across all species:
Pyruvate; Acetyl-CoA; D-Glyceraldehyde 3-phosphate; Isopentenyl diphosphate; Dimethylallyl diphosphate; Acetoacetyl-CoA; Geranyl diphosphate; Geranylgeranyl diphosphate; (S)-3-Hydroxy-3-methylglutaryl-CoA; (R)-Mevalonate; trans,trans-Farnesyl diphosphate; (R)-5-Phosphomevalonate; (2E,6E)-Farnesol; (R)-5-Diphosphomevalonate; all-trans-Hexaprenyl diphosphate; cis-1,4-Polyisoprene; 2-trans,6-trans-Farnesal; all-trans-Nonaprenyl diphosphate; all-trans-Octaprenyl diphosphate; all-trans-Heptaprenyl diphosphate; Protein C-terminal S-farnesyl-L-cysteine; di-trans,poly-cis-Undecaprenyl diphosphate; Protein C-terminal S-farnesyl-L-cysteine methyl ester; Phytyl diphosphate; ditrans,polycis-Polyprenyl diphosphate; Polyprenol; 2-C-Methyl-D-erythritol 4-phosphate; 4-(Cytidine 5'-diphospho)-2-C-methyl-D-erythritol; 2-Phospho-4-(cytidine 5'-diphospho)-2-C-methyl-D-erythritol; 1-Deoxy-D-xylulose 5-phosphate; 2-C-Methyl-D-erythritol 2,4-cyclodiphosphate; 1-Hydroxy-2-methyl-2-butenyl 4-diphosphate; Isoprene; 2-cis,6-trans-Farnesyl diphosphate; all-trans-Decaprenyl diphosphate; trans,octacis-Decaprenyl diphosphate; Farnesylcysteine; 2-cis,6-cis-Farnesyl diphosphate; tritrans,heptacis-Undecaprenyl diphosphate; trans,polycis-Polyprenyl diphosphate; S-Farnesyl protein; trans,trans-Farnesyl phosphate; Isopentenyl phosphate; (R)-Mevalonate 3-phosphate; (R)-Mevalonate 3,5-bisphosphate; trans-Anhydromevalonate 5-phosphate

This pathway is Terpenoid backbone biosynthesis - Brevibacillus choshinensis.
KEGG pathway bchs00900
Class: Metabolism > Metabolism of terpenoids and polyketides

Terpenoids, also known as isoprenoids, are a large class of natural products consisting of isoprene (C5) units. There are two biosynthetic pathways, the mevalonate pathway and the non-mevalonate pathway or the MEP/DOXP pathway, for the terpenoid building blocks: isopentenyl diphosphate (IPP) and dimethylallyl diphosphate (DMAPP). The action of prenyltransferases then generates higher-order building blocks: geranyl diphosphate (GPP), farsenyl diphosphate (FPP), and geranylgeranyl diphosphate (GGPP), which are the precursors of monoterpenoids (C10), sesquiterpenoids (C15), and diterpenoids (C20), respectively. Condensation of these building blocks gives rise to the precursors of sterols (C30) and carotenoids (C40). The MEP/DOXP pathway is absent in higher animals and fungi, but in green plants the MEP/DOXP and mevalonate pathways co-exist in separate cellular compartments. The MEP/DOXP pathway, operating in the plastids, is responsible for the formation of essential oil monoterpenes and linalyl acetate, some sesquiterpenes, diterpenes, and carotenoids and phytol. The mevalonate pathway, operating in the cytosol, gives rise to triterpenes, sterols, and most sesquiterpenes.

Modules complete in this genome:
- C10-C20 isoprenoid biosynthesis, bacteria (M00364)
- C5 isoprenoid biosynthesis, non-mevalonate pathway (M00096)

Related pathways:
- Glycolysis / Gluconeogenesis; Ubiquinone and other terpenoid-quinone biosynthesis; Cysteine and methionine metabolism; Carotenoid biosynthesis
